Protein homeostasis > ubiquitin-proteasome system > 26S proteasome > 20S core particle > alpha-type components > component alpha type-4
Erigeron canadensis, MapMan bin assignment (PLAZA 5.0)

Identifier: 19.2.5.1.1.4
Parent bin: Protein homeostasis > ubiquitin-proteasome system > 26S proteasome > 20S core particle > alpha-type components

Genes assigned to this bin (1):
- ECA232G0366
